Target: TYROBP
Organism: Homo sapiens
Evidence: text mining, prediction, high-throughput screens or automatic expansion of pathway diagrams; not curated as such by hand
Identifier: O43914
Protein name: TYRO protein tyrosine kinase-binding protein

Text-mined or predicted regulation:
1. EGR3 (Early growth response protein 3) induces transcription of TYROBP [ExTRI; PMID 21421043]
2. STAT1 (Signal transducer and activator of transcription 1-alpha/beta) regulates transcription of TYROBP [PAZAR, DoRothEA confidence D; PMID 17558387]
3. Transcription factors without a cited paper, each regulates transcription of TYROBP: CEBPA [ARACNe-GTEx, PAZAR, DoRothEA confidence D]; CTCF, GABPA, MAX, NANOG, USF1, USF2 [ENCODE-distal]; EGR1, TAL1 [PAZAR, DoRothEA confidence D]
4. Phosphorylation at Tyr91 by LCK [KEA, Reactome; PMID 17570479]; FYN [Reactome]
5. Phosphorylation at Tyr102 by LCK [Reactome]; FYN [Reactome]